MapMan bin: Solute transport > carrier-mediated transport > MFS superfamily > DHA-1 family > metal chelator transporter (ZIF/TOM)
Species: Triticum aestivum
Database: MapMan bin assignment (PLAZA 5.0)
Identifier: 24.2.2.2.1
Parent bin: Solute transport > carrier-mediated transport > MFS superfamily > DHA-1 family

Genes assigned to this bin (39):
LOC123061059 LOC123061065 LOC123061126 LOC123062838 LOC123069647 LOC123069654 LOC123069713 LOC123078134 LOC123078142 LOC123078199 LOC123082300 LOC123086392 LOC123086393 LOC123086672 LOC123089423 LOC123091297 LOC123091652 LOC123091655 LOC123094426 LOC123096271 LOC123096558 LOC123096561 LOC123096563 LOC123099539 LOC123100488
LOC123103100 LOC123103104 LOC123108313 LOC123111268 LOC123117820 LOC123117821 LOC123120455 LOC123123856 LOC123126216 LOC123175584 TraesCS4A03G0505900 TraesCS4A03G0816800 TraesCS5D03G0378400 TraesCSU03G0159500
